Protein biosynthesis > translation elongation > eEF2 mRNA-translocation factor activity > regulatory eEF2 diphthamide-modification > diphthine amidation accessory protein (DPH7)
Cucumis sativus, MapMan bin assignment (MapMan store resource 536)

Identifier: 17.4.2.2.7
Parent bin: Protein biosynthesis > translation elongation > eEF2 mRNA-translocation factor activity > regulatory eEF2 diphthamide-modification

Genes assigned to this bin (1):
- csav3_1g001440
